LPS O-antigen biosynthesis in Nitrosococcus halophilus Nc 4

Class: Bacterial outer membrane biogenesis. Proteins placed by automatic annotation (unreviewed entries).

Member: dTDP-4-dehydrorhamnose reductase (EC 1.1.1.133). Genes: Nhal_2219 (D5C587)
  dTDP-beta-L-rhamnose + NADP(+) = dTDP-4-dehydro-beta-L-rhamnose + NADPH + H(+) [RHEA:21796]
